SLC39A8: predicted functional interactions
Reactome functional interaction network. Organism: Homo sapiens.

SLC39A8 has a predicted functional interaction (classifier score) with SLC39A7 (0.90).